Lanosterol biosynthesis in Macleaya cordata

Class: Terpene metabolism. Proteins placed by automatic annotation (unreviewed entries).

Sub-pathway: lanosterol from farnesyl diphosphate
Step 1 of 3: squalene synthase (EC 2.5.1.21). Genes: BVC80_1195g42 (A0A200RCG2)
  2 (2E,6E)-farnesyl diphosphate + NADH + H(+) = squalene + 2 diphosphate + NAD(+) [RHEA:32299]
  2 (2E,6E)-farnesyl diphosphate + NADPH + H(+) = squalene + 2 diphosphate + NADP(+) [RHEA:32295]
Step 2 of 3: squalene monooxygenase (EC 1.14.14.17). Genes: BVC80_8503g13 (A0A200Q9Z1), BVC80_1811g40 (A0A200QVU8)
  squalene + reduced [NADPH--hemoprotein reductase] + O2 = (S)-2,3-epoxysqualene + oxidized [NADPH--hemoprotein reductase] + H2O + H(+) [RHEA:25282]
